A KEGG organism pathway
Organism: Fusobacterium vincentii 3_1_36A2 (Prokaryotes > Bacteria > Fusobacteriota > Fusobacterium)
Projected from a reference pathway through KEGG orthologs, so not all of it need apply to this organism.

[Reaction sequence 1]
1. Pantothenate => D-4'-Phosphopantothenate. ATP + Pantothenate <=> ADP + D-4'-Phosphopantothenate (R03018, EC 2.7.1.33). Catalysed by type III pantothenate kinase: HMPREF0946_00246.
2. D-4'-Phosphopantothenate => (R)-4'-Phosphopantothenoyl-L-cysteine. CTP + D-4'-Phosphopantothenate + L-Cysteine <=> CMP + Diphosphate + (R)-4'-Phosphopantothenoyl-L-cysteine (R04231, EC 6.3.2.5). Catalysed by phosphopantothenoylcysteine decarboxylase / phosphopantothenate---cysteine ligase: HMPREF0946_00193.
3. (R)-4'-Phosphopantothenoyl-L-cysteine => Pantetheine 4'-phosphate. (R)-4'-Phosphopantothenoyl-L-cysteine <=> Pantetheine 4'-phosphate + CO2 (R03269, EC 4.1.1.36). Catalysed by phosphopantothenoylcysteine decarboxylase / phosphopantothenate---cysteine ligase: HMPREF0946_00193.
4. Pantetheine 4'-phosphate <=> Dephospho-CoA. ATP + Pantetheine 4'-phosphate <=> Diphosphate + Dephospho-CoA (R03035, EC 2.7.7.3). Catalysed by pantetheine-phosphate adenylyltransferase: HMPREF0946_01529.
5. Dephospho-CoA => CoA. ATP + Dephospho-CoA <=> ADP + CoA (R00130, EC 2.7.1.24). Catalysed by dephospho-CoA kinase: HMPREF0946_01775.

[Further reactions]
* 3-Aminopropanal => beta-Alanine. 3-Aminopropanal + NAD+ + H2O <=> beta-Alanine + NADH + H+ (R00904, EC 1.2.1.3). Catalysed by aldehyde dehydrogenase (NAD+): HMPREF0946_00010.
* CoA + Apo-[acyl-carrier protein] => Acyl-carrier protein + Adenosine 3',5'-bisphosphate. CoA + Apo-[acyl-carrier protein] <=> Adenosine 3',5'-bisphosphate + Acyl-carrier protein (R01625, EC 2.7.8.7). Catalysed by holo-[acyl-carrier protein] synthase: HMPREF0946_01986.
* (R)-2,3-Dihydroxy-3-methylbutanoate => 3-Methyl-2-oxobutanoic acid. (R)-2,3-Dihydroxy-3-methylbutanoate <=> 3-Methyl-2-oxobutanoic acid + H2O (R04441, EC 4.2.1.9). Catalysed by dihydroxy-acid dehydratase: HMPREF0946_01347.
* Pantetheine => Pantetheine 4'-phosphate. ATP + Pantetheine <=> ADP + Pantetheine 4'-phosphate (R02971, EC 2.7.1.33). Catalysed by type III pantothenate kinase: HMPREF0946_00246.
* N-((R)-Pantothenoyl)-L-cysteine => (R)-4'-Phosphopantothenoyl-L-cysteine. ATP + N-((R)-Pantothenoyl)-L-cysteine <=> ADP + (R)-4'-Phosphopantothenoyl-L-cysteine (R04391, EC 2.7.1.33). Catalysed by type III pantothenate kinase: HMPREF0946_00246.

This pathway is Pantothenate and CoA biosynthesis - Fusobacterium vincentii 3_1_36A2.
KEGG pathway fnc00770
Class: Metabolism > Metabolism of cofactors and vitamins

[Modules complete in this genome]
* Coenzyme A biosynthesis, pantothenate => CoA (M00120)
